Phospholipid metabolism in Alishewanella agri BL06

Class: Lipid metabolism. Proteins placed by automatic annotation (unreviewed entries).

Member: acyl phosphate:glycerol-3-phosphate acyltransferase (EC 2.3.1.275). Genes: plsY (AGRI_13540, I9NY79)
  an acyl phosphate + sn-glycerol 3-phosphate = a 1-acyl-sn-glycero-3-phosphate + phosphate [RHEA:34075]
Member: phosphate acyltransferase (EC 2.3.1.274). Genes: plsX (AGRI_03764, I9P549)
  a fatty acyl-[ACP] + phosphate = an acyl phosphate + holo-[ACP] [RHEA:42292]
